Taurine and hypotaurine metabolism - Acinetobacter proteolyticus
KEGG pathway aprl00430
Organism: Acinetobacter proteolyticus (Prokaryotes > Bacteria > other Gammaproteobacteria > Acinetobacter)
Genes are placed on KEGG's reference pathway by orthology. The organism may not use every step.
Only part of this genome's gene assignments is listed here.
Class: Metabolism > Metabolism of other amino acids

Reactions
* Acetyl-CoA <=> Acetyl phosphate. Acetyl-CoA + Orthophosphate <=> CoA + Acetyl phosphate (R00230, EC 2.3.1.8). Catalysed by phosphate acetyltransferase: pta (PY247_08295).
